Pentose and glucuronate interconversions - Thermoflavifilum sp.
KEGG pathway theo00040
Organism: Thermoflavifilum sp. (Prokaryotes > Bacteria > Bacteroidota > Thermoflavifilum)
Projected from a reference pathway through KEGG orthologs, so not all of it need apply to this organism.
Class: Metabolism > Carbohydrate metabolism

Reactions:
  UDP-glucose <=> UDP-glucuronate. UDP-glucose + H2O + 2 NAD+ <=> UDP-glucuronate + 2 NADH + 2 H+ (R00286, EC 1.1.1.22). Catalysed by UDPglucose 6-dehydrogenase: IMW88_01635.
  beta-D-Glucuronoside => D-Glucuronate. H2O + beta-D-Glucuronoside <=> D-Glucuronate + Alcohol (R01478, EC 3.2.1.31). Catalysed by beta-glucuronidase: IMW88_08475.
  D-Xylulose <=> D-Xylulose 5-phosphate. ATP + D-Xylulose <=> ADP + D-Xylulose 5-phosphate (R01639, EC 2.7.1.17). Catalysed by xylulokinase: IMW88_08730.
  Pectin => Pectate. Pectin + n H2O <=> n Methanol + Pectate (R02362, EC 3.1.1.11). Catalysed by pectinesterase: IMW88_05680.
  D-Glucuronate <=> D-Fructuronate (R01482, EC 5.3.1.12). Catalysed by glucuronate isomerase: uxaC (IMW88_08050).
  D-Mannonate <=> 2-Dehydro-3-deoxy-D-gluconate. D-Mannonate <=> 2-Dehydro-3-deoxy-D-gluconate + H2O (R05606, EC 4.2.1.8). Catalysed by mannonate dehydratase: uxuA (IMW88_08230).
  D-Galacturonate <=> D-Tagaturonate (R01983, EC 5.3.1.12). Catalysed by glucuronate isomerase: uxaC.
  D-Tagaturonate => D-Altronate. D-Altronate + NAD+ <=> D-Tagaturonate + NADH + H+ (R02555, EC 1.1.1.58). Catalysed by tagaturonate reductase: IMW88_08040.
  L-Xylulose <=> L-Lyxose (R01906, EC 5.3.1.-). Catalysed by L-rhamnose isomerase / sugar isomerase: IMW88_10230.
  2,5-Dioxopentanoate => 2-Oxoglutarate. 2,5-Dioxopentanoate + NADP+ + H2O <=> 2-Oxoglutarate + NADPH + H+ (R00264, EC 1.2.1.26). Catalysed by 2,5-dioxopentanoate dehydrogenase: IMW88_07485.
  D-Xylose <=> D-Xylulose (R01432, EC 5.3.1.5). Catalysed by xylose isomerase: xylA (IMW88_09605).
  4-(4-Deoxy-alpha-D-gluc-4-enuronosyl)-D-galacturonate => 5-Dehydro-4-deoxy-D-glucuronate. 4-(4-Deoxy-alpha-D-gluc-4-enuronosyl)-D-galacturonate <=> 2 5-Dehydro-4-deoxy-D-glucuronate (R04382, EC 4.2.2.6). Catalysed by oligogalacturonide lyase: IMW88_00010.
  5-Dehydro-4-deoxy-D-glucuronate <=> (4S)-4,6-Dihydroxy-2,5-dioxohexanoate (R04383, EC 5.3.1.17). Catalysed by 4-deoxy-L-threo-5-hexosulose-uronate ketol-isomerase: kduI (IMW88_08060).
  Digalacturonate => 4-Deoxy-L-threo-hex-4-enopyranuronate. Digalacturonate <=> 4-Deoxy-L-threo-hex-4-enopyranuronate + D-Galacturonate (R13198, EC 4.2.2.6). Catalysed by oligogalacturonide lyase: IMW88_00010.
  2-Dehydro-3-deoxy-D-gluconate <=> (4S)-4,6-Dihydroxy-2,5-dioxohexanoate. 2-Dehydro-3-deoxy-D-gluconate + NAD+ <=> (4S)-4,6-Dihydroxy-2,5-dioxohexanoate + NADH + H+ (R01542, EC 1.1.1.127). Catalysed by 2-dehydro-3-deoxy-D-gluconate 5-dehydrogenase: kduD (IMW88_08055).
  D-Ribulose 5-phosphate <=> D-Xylulose 5-phosphate (R01529, EC 5.1.3.1). Catalysed by ribulose-phosphate 3-epimerase: rpe (IMW88_10105).
  D-Ribulose <=> D-Ribulose 5-phosphate. ATP + D-Ribulose <=> ADP + D-Ribulose 5-phosphate (R01526, EC 2.7.1.16). Catalysed by L-ribulokinase: IMW88_01515.
  L-Arabinose <=> L-Ribulose (R01761, EC 5.3.1.4). Catalysed by L-arabinose isomerase: araA (IMW88_01500).
  L-Ribulose <=> L-Ribulose 5-phosphate. ATP + L-Ribulose <=> ADP + L-Ribulose 5-phosphate (R02439, EC 2.7.1.16). Catalysed by L-ribulokinase: IMW88_01515.
  L-Ribulose 5-phosphate <=> D-Xylulose 5-phosphate (R05850, EC 5.1.3.4). Catalysed by L-ribulose-5-phosphate 4-epimerase: araD (IMW88_01510).
